Glyoxylate cycle in Pararhodobacter marinus

Class: Carbohydrate metabolism. Proteins placed by automatic annotation (unreviewed entries).

Sub-pathway: (S)-malate from isocitrate
Step 2 of 2: malate synthase (EC 2.3.3.9). Genes: glcB (C4N9_17165, A0A2U2C696)
  glyoxylate + acetyl-CoA + H2O = (S)-malate + CoA + H(+) [RHEA:18181]
